Organism: Oropetium thomaeum
Source: MapMan bin assignment (PLAZA 5.0)

Methylcrotonoyl-CoA carboxylase heterodimer (2):
Ot_Chr10_g18203, Ot_Chr9_g02294

Hydroxymethylglutaryl-CoA lyase (4):
Ot_Chr2_gn32756, Ot_Chr2_gn32754, Ot_Un131_gn40078, Ot_Chr3_g09647

Methylglutaconyl-CoA hydratase (2):
Ot_Chr1_g21268, Ot_Chr1_gn31560

MapMan bin: Amino acid metabolism > degradation > branched-chain amino acid > leucine
Identifier: 4.2.7.5
Parent bin: Amino acid metabolism > degradation > branched-chain amino acid
Child terms with annotated genes: Amino acid metabolism > degradation > branched-chain amino acid > leucine > methylcrotonoyl-CoA carboxylase heterodimer (2); Amino acid metabolism > degradation > branched-chain amino acid > leucine > hydroxymethylglutaryl-CoA lyase (4); Amino acid metabolism > degradation > branched-chain amino acid > leucine > methylglutaconyl-CoA hydratase (2)
